Organism: Imhoffiella purpurea. Proteins placed by automatic annotation (unreviewed entries).

Sub-pathway: L-histidine from 5-phospho-alpha-D-ribose 1-diphosphate
Step 1 of 9: ATP phosphoribosyltransferase (EC 2.4.2.17). Genes: hisG (D779_0305, W9VH97)
  1-(5-phospho-beta-D-ribosyl)-ATP + diphosphate = 5-phospho-alpha-D-ribose 1-diphosphate + ATP [RHEA:18473]
Step 2 of 9: phosphoribosyl-ATP diphosphatase (EC 3.6.1.31). Genes: hisE (D779_0077, W9W3W6)
  1-(5-phospho-beta-D-ribosyl)-ATP + H2O = 1-(5-phospho-beta-D-ribosyl)-5'-AMP + diphosphate + H(+) [RHEA:22828]
Step 3 of 9: phosphoribosyl-AMP cyclohydrolase (EC 3.5.4.19); phosphoribosyl-ATP diphosphatase (EC 3.6.1.31). Genes: hisI (D779_0076, W9VCR4)
  1-(5-phospho-beta-D-ribosyl)-5'-AMP + H2O = 1-(5-phospho-beta-D-ribosyl)-5-[(5-phospho-beta-D-ribosylamino)methylideneamino]imidazole-4-carboxamide [RHEA:20049]
  1-(5-phospho-beta-D-ribosyl)-ATP + H2O = 1-(5-phospho-beta-D-ribosyl)-5'-AMP + diphosphate + H(+) [RHEA:22828]
Step 4 of 9: 1-(5-phosphoribosyl)-5-[(5-phosphoribosylamino)methylideneamino]imidazole-4-carboxamide isomerase (EC 5.3.1.16). Genes: hisA (D779_0075, W9VCD0)
  1-(5-phospho-beta-D-ribosyl)-5-[(5-phospho-beta-D-ribosylamino)methylideneamino]imidazole-4-carboxamide = 5-[(5-phospho-1-deoxy-D-ribulos-1-ylimino)methylamino]-1-(5-phospho-beta-D-ribosyl)imidazole-4-carboxamide [RHEA:15469]
Step 5 of 9: imidazole glycerol-phosphate synthase (EC 4.3.2.10); glutaminase (EC 3.5.1.2). Genes: hisH (D779_4186, W9VAJ3)
  5-[(5-phospho-1-deoxy-D-ribulos-1-ylimino)methylamino]-1-(5-phospho-beta-D-ribosyl)imidazole-4-carboxamide + L-glutamine = D-erythro-1-(imidazol-4-yl)glycerol 3-phosphate + 5-amino-1-(5-phospho-beta-D-ribosyl)imidazole-4-carboxamide + L-glutamate + H(+) [RHEA:24793]
  L-glutamine + H2O = L-glutamate + NH4(+) [RHEA:15889]
Step 6 of 9: imidazoleglycerol-phosphate dehydratase (EC 4.2.1.19). Genes: hisB (D779_0074, W9VMB4)
  D-erythro-1-(imidazol-4-yl)glycerol 3-phosphate = 3-(imidazol-4-yl)-2-oxopropyl phosphate + H2O [RHEA:11040]
Step 7 of 9: histidinol-phosphate transaminase (EC 2.6.1.9). Genes: hisC (D779_2734, W9V4B4), hisC (D779_0303, W9VAB2)
  L-histidinol phosphate + 2-oxoglutarate = 3-(imidazol-4-yl)-2-oxopropyl phosphate + L-glutamate [RHEA:23744]
Step 9 of 9: histidinol dehydrogenase (EC 1.1.1.23). Genes: hisD (D779_0304, W9W1B0)
  L-histidinol + 2 NAD(+) + H2O = L-histidine + 2 NADH + 3 H(+) [RHEA:20641]

Not placed at a step:
Other members. Genes: hisZ (D779_0214, W9VK72)

Pathway: L-histidine biosynthesis (amino-acid biosynthesis) in Imhoffiella purpurea.
